Propanoyl-CoA degradation in Nitratireductor pacificus pht-3B

Class: Metabolic intermediate metabolism. Proteins placed by automatic annotation (unreviewed entries).

Sub-pathway: succinyl-CoA from propanoyl-CoA
Step 1 of 3: propionyl-CoA carboxylase (EC 6.4.1.3). Genes: NA2_15494 (K2MA53)
  propanoyl-CoA + hydrogencarbonate + ATP = (S)-methylmalonyl-CoA + ADP + phosphate + H(+) [RHEA:23720]
